TCA cycle, glyoxylate bypass in Alteromonas macleodii ATCC 27126

Genome GCF_000172635.2 (Gammaproteobacteria); 2 of 2 orthologous groups present.

- AceA, Isocitrate lyase (COG2224; EC 4.1.3.1): MASE_RS13020 (WP_014950207.1, 531 aa)
  D-threo-isocitrate = glyoxylate + succinate
- AceB, Malate synthase (COG2225; EC 2.3.3.9): MASE_RS13030 (WP_014950209.1, 731 aa)
  glyoxylate + acetyl-CoA + H2O = (S)-malate + CoA + H(+)
